IMP biosynthesis via de novo pathway in Mycobacterium bourgelatii

Class: Purine metabolism. Proteins placed by automatic annotation (unreviewed entries).

Sub-pathway: IMP from 5-formamido-1-(5-phospho-D-ribosyl)imidazole-4-carboxamide
Step 1 of 1: IMP cyclohydrolase (EC 3.5.4.10); phosphoribosylaminoimidazolecarboxamide formyltransferase (EC 2.1.2.3). Genes: purH (MBOU_46520, A0A7I9YV86)
  IMP + H2O = 5-formamido-1-(5-phospho-D-ribosyl)imidazole-4-carboxamide [RHEA:18445]
  (6R)-10-formyltetrahydrofolate + 5-amino-1-(5-phospho-beta-D-ribosyl)imidazole-4-carboxamide = 5-formamido-1-(5-phospho-D-ribosyl)imidazole-4-carboxamide + (6S)-5,6,7,8-tetrahydrofolate [RHEA:22192]

Sub-pathway: N(1)-(5-phospho-D-ribosyl)glycinamide from 5-phospho-alpha-D-ribose 1-diphosphate
Step 1 of 2: amidophosphoribosyltransferase (EC 2.4.2.14). Genes: purF (MBOU_49820, A0A7I9YW65)
  5-phospho-beta-D-ribosylamine + L-glutamate + diphosphate = 5-phospho-alpha-D-ribose 1-diphosphate + L-glutamine + H2O [RHEA:14905]
Step 2 of 2: phosphoribosylamine--glycine ligase (EC 6.3.4.13). Genes: purD (MBOU_50270, A0A7I9YWF2)
  5-phospho-beta-D-ribosylamine + glycine + ATP = N(1)-(5-phospho-beta-D-ribosyl)glycinamide + ADP + phosphate + H(+) [RHEA:17453]

Sub-pathway: N(2)-formyl-N(1)-(5-phospho-D-ribosyl)glycinamide from N(1)-(5-phospho-D-ribosyl)glycinamide (10-formyl THF route)
Step 1 of 1: phosphoribosylglycinamide formyltransferase 1 (EC 2.1.2.2). Genes: purN (MBOU_46530, A0A7I9YV87)
  N(1)-(5-phospho-beta-D-ribosyl)glycinamide + (6R)-10-formyltetrahydrofolate = N(2)-formyl-N(1)-(5-phospho-beta-D-ribosyl)glycinamide + (6S)-5,6,7,8-tetrahydrofolate + H(+) [RHEA:15053]

Sub-pathway: 5-amino-1-(5-phospho-D-ribosyl)imidazole from N(2)-formyl-N(1)-(5-phospho-D-ribosyl)glycinamide
Step 1 of 2: phosphoribosylformylglycinamidine synthase (EC 6.3.5.3). Genes: purL (MBOU_49880, A0A7I9YWM5)
  N(2)-formyl-N(1)-(5-phospho-beta-D-ribosyl)glycinamide + L-glutamine + ATP + H2O = 2-formamido-N(1)-(5-O-phospho-beta-D-ribosyl)acetamidine + L-glutamate + ADP + phosphate + H(+) [RHEA:17129]
Step 1 of 2: phosphoribosylformylglycinamidine synthase (EC 6.3.5.3); glutaminase (EC 3.5.1.2). Genes: purQ (MBOU_50040, A0A7I9YWM0)
  N(2)-formyl-N(1)-(5-phospho-beta-D-ribosyl)glycinamide + L-glutamine + ATP + H2O = 2-formamido-N(1)-(5-O-phospho-beta-D-ribosyl)acetamidine + L-glutamate + ADP + phosphate + H(+) [RHEA:17129]
  L-glutamine + H2O = L-glutamate + NH4(+) [RHEA:15889]
Step 2 of 2: phosphoribosylformylglycinamidine cyclo-ligase (EC 6.3.3.1). Genes: purM (MBOU_49810, A0A7I9YW64)
  2-formamido-N(1)-(5-O-phospho-beta-D-ribosyl)acetamidine + ATP = 5-amino-1-(5-phospho-beta-D-ribosyl)imidazole + ADP + phosphate + H(+) [RHEA:23032]

Sub-pathway: 5-amino-1-(5-phospho-D-ribosyl)imidazole-4-carboxylate from 5-amino-1-(5-phospho-D-ribosyl)imidazole (N5-CAIR route)
Step 1 of 2: 5-(carboxyamino)imidazole ribonucleotide synthase (EC 6.3.4.18). Genes: purK (MBOU_09470, A0A7I9YJP6)
  5-amino-1-(5-phospho-beta-D-ribosyl)imidazole + hydrogencarbonate + ATP = 5-carboxyamino-1-(5-phospho-D-ribosyl)imidazole + ADP + phosphate + 2 H(+) [RHEA:19317]
Step 2 of 2: 5-(carboxyamino)imidazole ribonucleotide mutase (EC 5.4.99.18). Genes: purE (MBOU_09480, A0A7I9YJP4)
  5-carboxyamino-1-(5-phospho-D-ribosyl)imidazole + H(+) = 5-amino-1-(5-phospho-D-ribosyl)imidazole-4-carboxylate [RHEA:13193]

Sub-pathway: 5-amino-1-(5-phospho-D-ribosyl)imidazole-4-carboxamide from 5-amino-1-(5-phospho-D-ribosyl)imidazole-4-carboxylate
Step 1 of 2: phosphoribosylaminoimidazolesuccinocarboxamide synthase (EC 6.3.2.6). Genes: purC (MBOU_50160, A0A7I9YW93)
  5-amino-1-(5-phospho-D-ribosyl)imidazole-4-carboxylate + L-aspartate + ATP = (2S)-2-[5-amino-1-(5-phospho-beta-D-ribosyl)imidazole-4-carboxamido]succinate + ADP + phosphate + 2 H(+) [RHEA:22628]
Step 2 of 2: adenylosuccinate lyase (EC 4.3.2.2). Genes: purB (MBOU_50210, A0A7I9YWA3)
  N(6)-(1,2-dicarboxyethyl)-AMP = fumarate + AMP [RHEA:16853]
  (2S)-2-[5-amino-1-(5-phospho-beta-D-ribosyl)imidazole-4-carboxamido]succinate = 5-amino-1-(5-phospho-beta-D-ribosyl)imidazole-4-carboxamide + fumarate [RHEA:23920]

Sub-pathway: formate from 10-formyl-5,6,7,8-tetrahydrofolate
Step 1 of 1: formyltetrahydrofolate deformylase (EC 3.5.1.10). Genes: purU (MBOU_16840, A0A7I9YM57)
  (6R)-10-formyltetrahydrofolate + H2O = (6S)-5,6,7,8-tetrahydrofolate + formate + H(+) [RHEA:19833]
